# LOC104246319 targets

Organism: Nicotiana sylvestris
Source: PlantRegMap

Genes with the motif in their promoter (625):
LOC104209953, LOC104209980, LOC104210009, LOC104210188, LOC104210262, LOC104210310, LOC104210337, LOC104210360, LOC104210366, LOC104210573, LOC104210617, LOC104210655, LOC104210663, LOC104210733, LOC104210873, LOC104210904, LOC104210941, LOC104210943, LOC104210952, LOC104211151, LOC104211315, LOC104211335, LOC104211343, LOC104211463, LOC104211466,
LOC104211485, LOC104211662, LOC104211688, LOC104211849, LOC104211885, LOC104211919, LOC104211975, LOC104212008, LOC104212149, LOC104212361, LOC104212411, LOC104212506, LOC104212599, LOC104212612, LOC104212735, LOC104212838, LOC104212929, LOC104212999, LOC104213067, LOC104213068, LOC104213091, LOC104213113, LOC104213182, LOC104213206, LOC104213239,
LOC104213332, LOC104213362, LOC104213468, LOC104213478, LOC104213491, LOC104213539, LOC104213567, LOC104213569, LOC104213661, LOC104213697, LOC104213700, LOC104213728, LOC104213733, LOC104213759, LOC104213823, LOC104214033, LOC104214249, LOC104214413, LOC104214477, LOC104214544, LOC104214553, LOC104214613, LOC104214614, LOC104214633, LOC104214643,
LOC104214844, LOC104214940, LOC104214999, LOC104215068, LOC104215082, LOC104215197, LOC104215201, LOC104215266, LOC104215546, LOC104215738, LOC104215756, LOC104215887, LOC104215904, LOC104216124, LOC104216125, LOC104216126, LOC104216226, LOC104216239, LOC104216241, LOC104216323, LOC104216347, LOC104216375, LOC104216388, LOC104216459, LOC104216464,
LOC104216693, LOC104216706, LOC104216745, LOC104216760, LOC104216798, LOC104216872, LOC104216988, LOC104217004, LOC104217055, LOC104217153, LOC104217243, LOC104217406, LOC104217457, LOC104217492, LOC104217495, LOC104217556, LOC104217684, LOC104217809, LOC104217815, LOC104217819, LOC104218039, LOC104218055, LOC104218056, LOC104218083, LOC104218242,
LOC104218264, LOC104218266, LOC104218333, LOC104218364, LOC104218426, LOC104218652, LOC104218654, LOC104218770, LOC104218922, LOC104218947, LOC104218958, LOC104219057, LOC104219169, LOC104219202, LOC104219250, LOC104219303, LOC104219538, LOC104219641, LOC104219663, LOC104219802, LOC104219820, LOC104219825, LOC104219857, LOC104219918, LOC104219970,
LOC104220015, LOC104220069, LOC104220191, LOC104220218, LOC104220272, LOC104220321, LOC104220377, LOC104220414, LOC104220479, LOC104220484, LOC104220560, LOC104220633, LOC104220692, LOC104220829, LOC104220909, LOC104220943, LOC104221286, LOC104221323, LOC104221383, LOC104221398, LOC104221441, LOC104221448, LOC104221525, LOC104221595, LOC104221626,
LOC104221644, LOC104221807, LOC104221859, LOC104222032, LOC104222214, LOC104222247, LOC104222269, LOC104222344, LOC104222373, LOC104222523, LOC104222671, LOC104222715, LOC104222841, LOC104222877, LOC104222890, LOC104222968, LOC104223057, LOC104223073, LOC104223084, LOC104223190, LOC104223212, LOC104223324, LOC104223517, LOC104223564, LOC104223588,
LOC104223623, LOC104223650, LOC104223676, LOC104223944, LOC104224023, LOC104224036, LOC104224148, LOC104224161, LOC104224208, LOC104224440, LOC104224448, LOC104224497, LOC104224522, LOC104224608, LOC104224658, LOC104224726, LOC104224837, LOC104224990, LOC104225015, LOC104225017, LOC104225020, LOC104225064, LOC104225068, LOC104225075, LOC104225104,
LOC104225138, LOC104225149, LOC104225181, LOC104225314, LOC104225394, LOC104225417, LOC104225480, LOC104225654, LOC104225784, LOC104226017, LOC104226053, LOC104226160, LOC104226191, LOC104226197, LOC104226283, LOC104226299, LOC104226314, LOC104226389, LOC104226517, LOC104226532, LOC104226694, LOC104226722, LOC104226838, LOC104226916, LOC104227039,
LOC104227040, LOC104227313, LOC104227322, LOC104227397, LOC104227407, LOC104227459, LOC104227579, LOC104227599, LOC104227729, LOC104227821, LOC104227898, LOC104227928, LOC104228059, LOC104228108, LOC104228110, LOC104228183, LOC104228188, LOC104228365, LOC104228486, LOC104228516, LOC104228561, LOC104228572, LOC104228631, LOC104228833, LOC104228900,
LOC104228916, LOC104228959, LOC104229057, LOC104229252, LOC104229293, LOC104229388, LOC104229427, LOC104229541, LOC104229624, LOC104229705, LOC104229727, LOC104229747, LOC104229993, LOC104230155, LOC104230161, LOC104230237, LOC104230341, LOC104230420, LOC104230453, LOC104230525, LOC104230574, LOC104230794, LOC104230838, LOC104230861, LOC104230998,
LOC104231070, LOC104231117, LOC104231125, LOC104231192, LOC104231227, LOC104231287, LOC104231325, LOC104231331, LOC104231358, LOC104231484, LOC104231485, LOC104231487, LOC104231565, LOC104231605, LOC104231625, LOC104231630, LOC104231824, LOC104231862, LOC104231946, LOC104231986, LOC104232056, LOC104232135, LOC104232309, LOC104232312, LOC104232386,
LOC104232455, LOC104232549, LOC104232553, LOC104232600, LOC104232853, LOC104232861, LOC104232871, LOC104232958, LOC104232996, LOC104233043, LOC104233161, LOC104233305, LOC104233345, LOC104233349, LOC104233362, LOC104233436, LOC104233497, LOC104233523, LOC104233685, LOC104233893, LOC104233908, LOC104233950, LOC104234073, LOC104234104, LOC104234150,
LOC104234159, LOC104234322, LOC104234370, LOC104234443, LOC104234479, LOC104234494, LOC104234575, LOC104234614, LOC104234627, LOC104234735, LOC104234847, LOC104234862, LOC104234919, LOC104235024, LOC104235101, LOC104235142, LOC104235283, LOC104235300, LOC104235311, LOC104235312, LOC104235329, LOC104235360, LOC104235373, LOC104235426, LOC104235461,
LOC104235601, LOC104235602, LOC104235624, LOC104235673, LOC104235735, LOC104235747, LOC104235751, LOC104235783, LOC104235858, LOC104236059, LOC104236088, LOC104236095, LOC104236179, LOC104236228, LOC104236263, LOC104236291, LOC104236349, LOC104236381, LOC104236501, LOC104236513, LOC104236672, LOC104236714, LOC104236795, LOC104236885, LOC104236930,
LOC104236990, LOC104237005, LOC104237015, LOC104237153, LOC104237252, LOC104237264, LOC104237439, LOC104237486, LOC104237508, LOC104237529, LOC104237533, LOC104237613, LOC104237693, LOC104237770, LOC104237788, LOC104237840, LOC104237889, LOC104237942, LOC104238067, LOC104238071, LOC104238114, LOC104238137, LOC104238167, LOC104238275, LOC104238365,
LOC104238393, LOC104238583, LOC104238752, LOC104238758, LOC104238827, LOC104238904, LOC104238906, LOC104238965, LOC104238973, LOC104239002, LOC104239090, LOC104239385, LOC104239404, LOC104239556, LOC104239580, LOC104239610, LOC104239622, LOC104239625, LOC104239720, LOC104239733, LOC104239824, LOC104239911, LOC104239958, LOC104239964, LOC104239967,
LOC104239979, LOC104239996, LOC104240013, LOC104240072, LOC104240171, LOC104240177, LOC104240196, LOC104240260, LOC104240263, LOC104240264, LOC104240506, LOC104240553, LOC104240598, LOC104240599, LOC104240633, LOC104240677, LOC104240802, LOC104240828, LOC104240929, LOC104240953, LOC104241030, LOC104241069, LOC104241108, LOC104241437, LOC104241468,
LOC104241498, LOC104241661, LOC104241738, LOC104241762, LOC104241880, LOC104241917, LOC104242018, LOC104242021, LOC104242119, LOC104242297, LOC104242355, LOC104242375, LOC104242463, LOC104242621, LOC104242644, LOC104242666, LOC104242761, LOC104242775, LOC104242948, LOC104242986, LOC104243030, LOC104243133, LOC104243149, LOC104243240, LOC104243247,
LOC104243267, LOC104243313, LOC104243314, LOC104243335, LOC104243375, LOC104243480, LOC104243522, LOC104243550, LOC104243562, LOC104243602, LOC104243714, LOC104243876, LOC104243942, LOC104243999, LOC104244029, LOC104244048, LOC104244117, LOC104244240, LOC104244271, LOC104244343, LOC104244354, LOC104244386, LOC104244387, LOC104244406, LOC104244459,
LOC104244469, LOC104244482, LOC104244528, LOC104244587, LOC104244613, LOC104244615, LOC104244749, LOC104244750, LOC104244757, LOC104244843, LOC104244921, LOC104245029, LOC104245083, LOC104245128, LOC104245306, LOC104245375, LOC104245408, LOC104245467, LOC104245495, LOC104245612, LOC104245632, LOC104245653, LOC104245734, LOC104245745, LOC104245838,
LOC104245872, LOC104245889, LOC104245973, LOC104245984, LOC104246055, LOC104246089, LOC104246150, LOC104246195, LOC104246224, LOC104246298, LOC104246319, LOC104246426, LOC104246559, LOC104246616, LOC104246636, LOC104246730, LOC104247026, LOC104247198, LOC104247260, LOC104247266, LOC104247328, LOC104247392, LOC104247394, LOC104247593, LOC104247609,
LOC104247611, LOC104247728, LOC104247756, LOC104247818, LOC104247865, LOC104248024, LOC104248119, LOC104248151, LOC104248196, LOC104248288, LOC104248367, LOC104248394, LOC104248513, LOC104248557, LOC104248671, LOC104248672, LOC104248674, LOC104248730, LOC104248750, LOC104248780, LOC104248870, LOC104248916, LOC104248931, LOC104248956, LOC104248960,
LOC104249138, LOC104249211, LOC104249223, LOC104249282, LOC104249307, LOC104249352, LOC104249450, LOC104249481, LOC104249598, LOC104249724, LOC104249726, LOC104249786, LOC104249804, LOC104249862, LOC104249898, LOC104249914, LOC104249965, LOC104250073, LOC104250194, rpl16, TRNAG-GCC, TRNAK-UUU, TRNAM-CAU, TRNAN-GUU, TRNAS-GCU
